Pathway: Apoptosis - multiple species - Colossoma macropomum (tambaqui)
KEGG pathway cmao04215
Organism: Colossoma macropomum (tambaqui) (Eukaryotes > Animals > Fishes > Characiformes)
Projected from a reference pathway through KEGG orthologs, so not all of it need apply to this organism.
Class: Cellular Processes > Cell growth and death

Apoptosis is an evolutionarily conserved process used by multicellular organisms to developmentally regulate cell number or to eliminate cells that are potentially detrimental to the organism. The major players are caspases, caspase inhibitors, members of the Bcl-2 family of pro- and anti-apoptotic proteins and adaptors of the Ced-4/APAF-1 type. Mammals, by comparison with Caenorhabditis and Drosophila, exhibit highly complex extrinsic and intrinsic pathways for apoptosis induction. However, recent analyses of whole genome sequences from cnidarians (e.g. Hydra) suggest that the caspase and Bcl-2 families were already highly complex in cnidarians and that Caenorhabditis and Drosophila lost many of the genes involved in apoptosis.

## Interactions and regulation (reference wiring, genes placed by orthology)
* tnfrsf1a activates fadd.
* fadd activates casp22 group (casp22, casp10, casp8, 118807773 [CASP8], 118807774 [CASP8]).
* casp22 group activates casp7.
* bida/bcl2l11/pmaip1 inhibits bcl2a/bcl2b/bcl2l1.
* bcl2a/bcl2b/bcl2l1 inhibits baxa/zgc:153993.
* diabloa/diablob inhibits birc2 group (birc2, xiap, birc5a, birc5b, 118821318 [BIRC5]).
* birc2 group inhibits casp9, casp7 and 118806926 [CASP3]/118806927 [CASP3]/118817001 [CASP3].
* casp9 activates casp7 and 118806926 [CASP3]/118806927 [CASP3]/118817001 [CASP3].
* 118810305 [HTRA2] inhibits birc2 group.
* septin4b/septin4a/118820574 [SEPT4] inhibits birc2 group.
* 118807813 [CYC] activates apaf1.
* apaf1 activates casp9.
* mapk8b group (mapk8b, mapk8a, mapk10, mapk9) indirectly activates apaf1.
* birc7 inhibits casp7.
* ngfrb/nradd/ngfra activates fadd.

## Genes
* apaf1 (118812026): apoptotic protease-activating factor 1 isoform X1 [K02084]
* zgc:153993 (118819120): apoptosis regulator BAX [K02159]
* baxa (118821229): BCL2 associated X, apoptosis regulator a [K02159]
* bcl2a (118798671): apoptosis regulator Bcl-2a [K02161]
* bcl2b (118826264): apoptosis regulator Bcl-2 [K02161]
* 118806926: caspase 3 [K02187; EC 3.4.22.56]
* 118806927: caspase 3 [K02187; EC 3.4.22.56]
* 118817001: caspase 3 [K02187; EC 3.4.22.56]
* fadd (118819390): protein FADD [K02373]
* bokb (118804734): Bcl-2-related ovarian killer protein [K02561]
* boka (118808052): Bcl-2-related ovarian killer protein [K02561]
* ngfrb (118809686): nerve growth factor receptor b [K02583]
* nradd (118814452): tumor necrosis factor receptor superfamily member 16 [K02583]
* ngfra (118821354): tumor necrosis factor receptor superfamily member 16 [K02583]
* tnfrsf1a (118817653): tumor necrosis factor receptor superfamily member 1A [K03158]
* casp7 (118809408): caspase-7 [K04397; EC 3.4.22.60]
* casp22 (118797027): caspase-22 [K04398; EC 3.4.22.61]
* casp10 (118805906): caspase-8 isoform X1 [K04398; EC 3.4.22.61]
* 118807773: caspase 8 [K04398; EC 3.4.22.61]
* 118807774: caspase 8 [K04398; EC 3.4.22.61]
* casp8 (118807777): caspase-8 [K04398; EC 3.4.22.61]
* casp9 (118822627): caspase-9 isoform X1 [K04399; EC 3.4.22.62]
* mapk8b (118809785): mitogen-activated protein kinase 8 isoform X1 [K04440; EC 2.7.11.24]
* mapk8a (118810413): mitogen-activated protein kinase 8 isoform X1 [K04440; EC 2.7.11.24]
* mapk10 (118820022): mitogen-activated protein kinase 10 isoform X1 [K04440; EC 2.7.11.24]
* mapk9 (118820354): mitogen-activated protein kinase 9 isoform X1 [K04440; EC 2.7.11.24]
* bcl2l1 (118822077): bcl-2-like protein 1 [K04570]
* xiap (118806894): E3 ubiquitin-protein ligase XIAP [K04725; EC 2.3.2.27]
* bida (118817734): BH3 interacting domain death agonist [K04726]
* becn1 (118809639): beclin-1 [K08334]
* 118810305: HtrA serine peptidase 2 [K08669; EC 3.4.21.108]
* birc5a (118809371): baculoviral IAP repeat-containing protein 5a [K08731]
* 118821318: baculoviral IAP repeat-containing protein 5.2-like [K08731]
* birc5b (118822764): baculoviral IAP repeat-containing protein 5b [K08731]
* 118807813: cytochrome c [K08738]
* pmaip1 (118825109): phorbol-12-myristate-13-acetate-induced protein 1 [K10131]
* diabloa (118799288): diablo, IAP-binding mitochondrial protein a isoform X1 [K10522]
* diablob (118820425): diablo, IAP-binding mitochondrial protein b [K10522]
* 118824204: baculoviral IAP repeat-containing protein 6 (apollon) [K10586; EC 2.3.2.23]
* birc2 (118820703): baculoviral IAP repeat-containing protein 2 isoform X1 [K16060]
* birc7 (118823081): baculoviral IAP repeat-containing protein 7 isoform X1 [K16061]
* bcl2l11 (118810097): bcl-2-like protein 11 [K16341]
* septin4b (118797416): LOW QUALITY PROTEIN: septin 4b [K16943]
* septin4a (118819893): septin 4a [K16943]
* 118820574: septin 4 [K16943]
